MapMan bin: Enzyme classification > EC_4 lyases > EC_4.2 carbon-oxygen lyase
Species: Salvia bowleyana
Database: MapMan bin assignment (PLAZA 5.0)
Identifier: 50.4.2
Parent bin: Enzyme classification > EC_4 lyases

Genes assigned to this bin (19):
SalBow1G3859, SalBow1G3924, SalBow3G0331, SalBow3G1076, SalBow3G1837, SalBow3G2455, SalBow3G2549, SalBow3G4097, SalBow4G0250, SalBow4G0554, SalBow4G1997, SalBow4G3258, SalBow6G0676, SalBow6G2447, SalBow7G2051, SalBow8G0451, SalBow8G2630, SalBow8G3259, SalBow8G5537
